Pathway: Phenylalanine metabolism - Xenorhabdus taiwanensis
KEGG pathway xta00360
Organism: Xenorhabdus taiwanensis (Prokaryotes > Bacteria > Enterobacteria > Xenorhabdus)
The steps and any description are KEGG's general ones. This genome's genes are matched to them by orthology.
Only part of this genome's gene assignments is listed here.
Class: Metabolism > Amino acid metabolism

[Reactions]
* Phenylacetyl-CoA => 2-(1,2-Epoxy-1,2-dihydrophenyl)acetyl-CoA. Phenylacetyl-CoA + Oxygen + NADPH + H+ <=> 2-(1,2-Epoxy-1,2-dihydrophenyl)acetyl-CoA + H2O + NADP+ (R09838, EC 1.14.13.149). Catalysed by ring-1,2-phenylacetyl-CoA epoxidase subunit PaaA: paaA (TCT1_00880); ring-1,2-phenylacetyl-CoA epoxidase subunit PaaB: paaB (TCT1_00870).
* Phenylpyruvate <=> L-Phenylalanine. L-Phenylalanine + 2-Oxoglutarate <=> Phenylpyruvate + L-Glutamate (R00694, EC 2.6.1.1). Catalysed by aspartate aminotransferase: TCT1_13100.
